Regulon: Lj3g3v1717780 targets
Species: Lotus japonicus
Database: PlantRegMap
Method: promoter scan with the factor's binding motif, no further support

Genes with the motif in their promoter (1259):
Lj0g3v0000429, Lj0g3v0000639, Lj0g3v0002019, Lj0g3v0002059, Lj0g3v0003099, Lj0g3v0003869, Lj0g3v0004719, Lj0g3v0004799, Lj0g3v0005079, Lj0g3v0005089, Lj0g3v0005239, Lj0g3v0005249, Lj0g3v0005669, Lj0g3v0006889, Lj0g3v0008019, Lj0g3v0008029, Lj0g3v0008479, Lj0g3v0008679, Lj0g3v0009369, Lj0g3v0010149, Lj0g3v0013249, Lj0g3v0013679, Lj0g3v0013939, Lj0g3v0014179, Lj0g3v0015039,
Lj0g3v0015219, Lj0g3v0015569, Lj0g3v0015819, Lj0g3v0017329.2, Lj0g3v0017819, Lj0g3v0017889, Lj0g3v0017949, Lj0g3v0018859, Lj0g3v0019209, Lj0g3v0020299, Lj0g3v0020669, Lj0g3v0020679, Lj0g3v0022709, Lj0g3v0023029, Lj0g3v0023499, Lj0g3v0024029, Lj0g3v0024109, Lj0g3v0024179, Lj0g3v0024319, Lj0g3v0024449, Lj0g3v0024499, Lj0g3v0024509, Lj0g3v0024759, Lj0g3v0024779, Lj0g3v0024819,
Lj0g3v0031889, Lj0g3v0032329, Lj0g3v0032549, Lj0g3v0035419, Lj0g3v0035519, Lj0g3v0035989, Lj0g3v0036219, Lj0g3v0036959, Lj0g3v0037789, Lj0g3v0038169, Lj0g3v0038419, Lj0g3v0038679, Lj0g3v0039289, Lj0g3v0039339, Lj0g3v0040109, Lj0g3v0040129, Lj0g3v0040149, Lj0g3v0040159, Lj0g3v0040219, Lj0g3v0040669, Lj0g3v0041219, Lj0g3v0041329, Lj0g3v0041439, Lj0g3v0041519, Lj0g3v0041579,
Lj0g3v0041589, Lj0g3v0044079, Lj0g3v0045739, Lj0g3v0046699, Lj0g3v0046899, Lj0g3v0047349, Lj0g3v0048199, Lj0g3v0048249, Lj0g3v0048319, Lj0g3v0048369, Lj0g3v0048839, Lj0g3v0049359, Lj0g3v0049439, Lj0g3v0049539, Lj0g3v0050009, Lj0g3v0054659, Lj0g3v0054719, Lj0g3v0054839, Lj0g3v0054959, Lj0g3v0055219, Lj0g3v0056549, Lj0g3v0057819, Lj0g3v0058049, Lj0g3v0058209, Lj0g3v0058519,
Lj0g3v0058579, Lj0g3v0062019, Lj0g3v0063039, Lj0g3v0063879, Lj0g3v0064139, Lj0g3v0064349, Lj0g3v0065279, Lj0g3v0065769, Lj0g3v0065969, Lj0g3v0066459, Lj0g3v0066839, Lj0g3v0067639, Lj0g3v0067679, Lj0g3v0068929, Lj0g3v0069399, Lj0g3v0069889, Lj0g3v0070049, Lj0g3v0071559, Lj0g3v0071959, Lj0g3v0072299, Lj0g3v0072499, Lj0g3v0073119, Lj0g3v0073529, Lj0g3v0074739, Lj0g3v0075219,
Lj0g3v0077309, Lj0g3v0078229, Lj0g3v0078399, Lj0g3v0079159, Lj0g3v0080179, Lj0g3v0080509, Lj0g3v0080729, Lj0g3v0080889, Lj0g3v0081959, Lj0g3v0082119, Lj0g3v0082129, Lj0g3v0082959, Lj0g3v0083489, Lj0g3v0084409, Lj0g3v0084799, Lj0g3v0085489, Lj0g3v0085589, Lj0g3v0085989, Lj0g3v0086039, Lj0g3v0086779, Lj0g3v0086899, Lj0g3v0086969, Lj0g3v0087289, Lj0g3v0087879, Lj0g3v0089159,
Lj0g3v0089169, Lj0g3v0090319, Lj0g3v0090329, Lj0g3v0090659, Lj0g3v0090669, Lj0g3v0090729, Lj0g3v0090849, Lj0g3v0091289, Lj0g3v0091379, Lj0g3v0091449, Lj0g3v0091469, Lj0g3v0091709, Lj0g3v0091799, Lj0g3v0092329, Lj0g3v0092699, Lj0g3v0093099, Lj0g3v0093489, Lj0g3v0093599, Lj0g3v0094819, Lj0g3v0095709, Lj0g3v0096269, Lj0g3v0096859, Lj0g3v0097889, Lj0g3v0099039, Lj0g3v0099139,
Lj0g3v0099299, Lj0g3v0099439, Lj0g3v0099449, Lj0g3v0099589, Lj0g3v0100689, Lj0g3v0100829, Lj0g3v0102409, Lj0g3v0102469, Lj0g3v0103209, Lj0g3v0103649, Lj0g3v0104399, Lj0g3v0104629, Lj0g3v0104769, Lj0g3v0105509, Lj0g3v0106749, Lj0g3v0108679, Lj0g3v0110009, Lj0g3v0110299, Lj0g3v0110549, Lj0g3v0110819, Lj0g3v0111019, Lj0g3v0111569, Lj0g3v0111859, Lj0g3v0112279, Lj0g3v0112569,
Lj0g3v0112999, Lj0g3v0114269, Lj0g3v0114679, Lj0g3v0115169, Lj0g3v0115549, Lj0g3v0116799, Lj0g3v0116889, Lj0g3v0116909, Lj0g3v0117389, Lj0g3v0117419, Lj0g3v0118039, Lj0g3v0118399, Lj0g3v0118579, Lj0g3v0118929, Lj0g3v0119079, Lj0g3v0119819, Lj0g3v0120579, Lj0g3v0120619, Lj0g3v0120879, Lj0g3v0122019, Lj0g3v0122839, Lj0g3v0123029, Lj0g3v0125249, Lj0g3v0125289, Lj0g3v0126549,
Lj0g3v0126879, Lj0g3v0127159, Lj0g3v0127719, Lj0g3v0127959, Lj0g3v0131409, Lj0g3v0132079, Lj0g3v0132679, Lj0g3v0133159, Lj0g3v0133479, Lj0g3v0134109, Lj0g3v0134529, Lj0g3v0134559, Lj0g3v0137069, Lj0g3v0137949, Lj0g3v0138539, Lj0g3v0141049, Lj0g3v0141059, Lj0g3v0141069, Lj0g3v0141089, Lj0g3v0141139, Lj0g3v0141529, Lj0g3v0141599, Lj0g3v0141739, Lj0g3v0141899, Lj0g3v0142229,
Lj0g3v0142749, Lj0g3v0142759, Lj0g3v0142949, Lj0g3v0143319, Lj0g3v0143869, Lj0g3v0143879, Lj0g3v0144159, Lj0g3v0145179, Lj0g3v0148509, Lj0g3v0148519, Lj0g3v0149179, Lj0g3v0149829, Lj0g3v0150799, Lj0g3v0150809, Lj0g3v0151019, Lj0g3v0152049, Lj0g3v0152399, Lj0g3v0152419, Lj0g3v0153329, Lj0g3v0153399, Lj0g3v0153539, Lj0g3v0153569, Lj0g3v0154029, Lj0g3v0154649, Lj0g3v0155229,
Lj0g3v0159029, Lj0g3v0160929, Lj0g3v0161259, Lj0g3v0161449, Lj0g3v0161939, Lj0g3v0162129, Lj0g3v0163129, Lj0g3v0163189, Lj0g3v0163429, Lj0g3v0163439, Lj0g3v0163709, Lj0g3v0164099, Lj0g3v0164109, Lj0g3v0164479, Lj0g3v0164669, Lj0g3v0165029, Lj0g3v0167869, Lj0g3v0168119, Lj0g3v0168589, Lj0g3v0168609, Lj0g3v0169759, Lj0g3v0170089, Lj0g3v0170149, Lj0g3v0170729, Lj0g3v0172199,
Lj0g3v0173629, Lj0g3v0173989, Lj0g3v0174399, Lj0g3v0175279, Lj0g3v0175879, Lj0g3v0176209, Lj0g3v0177169, Lj0g3v0177949, Lj0g3v0178019, Lj0g3v0178339, Lj0g3v0178659, Lj0g3v0179279, Lj0g3v0179289, Lj0g3v0179339, Lj0g3v0179509, Lj0g3v0180019, Lj0g3v0180459, Lj0g3v0181309, Lj0g3v0181349, Lj0g3v0181699, Lj0g3v0184249, Lj0g3v0184509, Lj0g3v0185479, Lj0g3v0185639, Lj0g3v0185989,
Lj0g3v0185999, Lj0g3v0189039, Lj0g3v0189679, Lj0g3v0190159, Lj0g3v0190419, Lj0g3v0190759, Lj0g3v0192099, Lj0g3v0194109, Lj0g3v0194399, Lj0g3v0194749, Lj0g3v0196049, Lj0g3v0196379, Lj0g3v0196389, Lj0g3v0196449, Lj0g3v0196759, Lj0g3v0197129, Lj0g3v0198879, Lj0g3v0199999, Lj0g3v0200129, Lj0g3v0201979, Lj0g3v0204769, Lj0g3v0205109, Lj0g3v0205929, Lj0g3v0206409, Lj0g3v0206719,
Lj0g3v0207389, Lj0g3v0208239, Lj0g3v0208249, Lj0g3v0209589, Lj0g3v0209609, Lj0g3v0209619, Lj0g3v0209949, Lj0g3v0214089, Lj0g3v0214359, Lj0g3v0215899, Lj0g3v0216079, Lj0g3v0216479, Lj0g3v0216899, Lj0g3v0217119, Lj0g3v0218489, Lj0g3v0219029, Lj0g3v0219269, Lj0g3v0219339, Lj0g3v0219779, Lj0g3v0221899, Lj0g3v0222779, Lj0g3v0224279, Lj0g3v0226259, Lj0g3v0226559, Lj0g3v0228089,
Lj0g3v0230109, Lj0g3v0230379, Lj0g3v0230479, Lj0g3v0230649, Lj0g3v0231249, Lj0g3v0231869, Lj0g3v0232169, Lj0g3v0233359, Lj0g3v0233789, Lj0g3v0234199, Lj0g3v0234979, Lj0g3v0235879, Lj0g3v0235909, Lj0g3v0236119, Lj0g3v0236519, Lj0g3v0237609, Lj0g3v0238019, Lj0g3v0239219, Lj0g3v0241609, Lj0g3v0243289, Lj0g3v0243529, Lj0g3v0243809, Lj0g3v0243929, Lj0g3v0244109, Lj0g3v0244229,
Lj0g3v0244359, Lj0g3v0245119, Lj0g3v0246409, Lj0g3v0247199, Lj0g3v0247899, Lj0g3v0249579, Lj0g3v0249859, Lj0g3v0251039, Lj0g3v0251489, Lj0g3v0251899, Lj0g3v0252129, Lj0g3v0252349, Lj0g3v0252369, Lj0g3v0252909, Lj0g3v0252989, Lj0g3v0253039, Lj0g3v0254259, Lj0g3v0254269, Lj0g3v0256169, Lj0g3v0256969, Lj0g3v0257749, Lj0g3v0258979, Lj0g3v0259959, Lj0g3v0263549, Lj0g3v0264039,
Lj0g3v0264489, Lj0g3v0265009, Lj0g3v0265059, Lj0g3v0265959, Lj0g3v0267319, Lj0g3v0267769, Lj0g3v0267999, Lj0g3v0269379, Lj0g3v0270089, Lj0g3v0271339, Lj0g3v0271579, Lj0g3v0271799, Lj0g3v0272809, Lj0g3v0273079, Lj0g3v0273119, Lj0g3v0273419, Lj0g3v0273479, Lj0g3v0274829, Lj0g3v0275189, Lj0g3v0275229, Lj0g3v0275619, Lj0g3v0276089, Lj0g3v0276639, Lj0g3v0277609, Lj0g3v0278849,
Lj0g3v0280089, Lj0g3v0280699, Lj0g3v0282059, Lj0g3v0282839, Lj0g3v0283499, Lj0g3v0283789, Lj0g3v0285019, Lj0g3v0287699, Lj0g3v0287799, Lj0g3v0288379, Lj1g3v0013230, Lj1g3v0013240, Lj1g3v0014470, Lj1g3v0052110, Lj1g3v0084770, Lj1g3v0084940, Lj1g3v0084960, Lj1g3v0095260, Lj1g3v0114240, Lj1g3v0117740, Lj1g3v0117750, Lj1g3v0162610, Lj1g3v0162620, Lj1g3v0264160, Lj1g3v0264310,
Lj1g3v0264320, Lj1g3v0411320, Lj1g3v0415150, Lj1g3v0415720, Lj1g3v0416160, Lj1g3v0416380, Lj1g3v0569280, Lj1g3v0591050, Lj1g3v0604890, Lj1g3v0606320, Lj1g3v0627550, Lj1g3v0627560, Lj1g3v0652060, Lj1g3v0705380, Lj1g3v0762240, Lj1g3v0786030, Lj1g3v0809680, Lj1g3v0874290, Lj1g3v0898630, Lj1g3v0982020, Lj1g3v0982030, Lj1g3v0984420, Lj1g3v0987660, Lj1g3v1033240, Lj1g3v1079150,
Lj1g3v1079230, Lj1g3v1079270, Lj1g3v1134150, Lj1g3v1183360, Lj1g3v1207740, Lj1g3v1222590, Lj1g3v1223740, Lj1g3v1255850, Lj1g3v1289260, Lj1g3v1364480, Lj1g3v1386640, Lj1g3v1479480, Lj1g3v1481890, Lj1g3v1486290, Lj1g3v1486300, Lj1g3v1665480, Lj1g3v1733530, Lj1g3v1785910, Lj1g3v1798660, Lj1g3v1813270, Lj1g3v1899580, Lj1g3v1991780, Lj1g3v1991790, Lj1g3v2093240, Lj1g3v2093410,
Lj1g3v2095960, Lj1g3v2142280, Lj1g3v2373620, Lj1g3v2431830, Lj1g3v2512620, Lj1g3v2581100, Lj1g3v2608190, Lj1g3v2610270, Lj1g3v2613720, Lj1g3v2627590, Lj1g3v2627690, Lj1g3v2628710, Lj1g3v2659330, Lj1g3v2660390, Lj1g3v2809520, Lj1g3v2809530, Lj1g3v2938390, Lj1g3v2939620, Lj1g3v2996620, Lj1g3v3023550, Lj1g3v3024020, Lj1g3v3024040, Lj1g3v3078350, Lj1g3v3078360, Lj1g3v3101580,
Lj1g3v3101600, Lj1g3v3105100, Lj1g3v3206760, Lj1g3v3218080, Lj1g3v3257750, Lj1g3v3317280, Lj1g3v3317470, Lj1g3v3329470, Lj1g3v3384690, Lj1g3v3389000, Lj1g3v3391150, Lj1g3v3391160, Lj1g3v3391190, Lj1g3v3404280, Lj1g3v3405580, Lj1g3v3438990, Lj1g3v3439000, Lj1g3v3458510, Lj1g3v3463930, Lj1g3v3557100, Lj1g3v3580590.2, Lj1g3v3688890, Lj1g3v3704800, Lj1g3v3809460, Lj1g3v3834170,
Lj1g3v3858540, Lj1g3v3964580, Lj1g3v3964600, Lj1g3v3974920, Lj1g3v3975470, Lj1g3v3978220, Lj1g3v4012740, Lj1g3v4058670, Lj1g3v4083130, Lj1g3v4237990, Lj1g3v4289060, Lj1g3v4435540, Lj1g3v4446910, Lj1g3v4446950, Lj1g3v4450300, Lj1g3v4483820, Lj1g3v4515810, Lj1g3v4515810.2, Lj1g3v4564880, Lj1g3v4579140, Lj1g3v4668280, Lj1g3v4752650, Lj1g3v4752660, Lj1g3v4764010, Lj1g3v4764150,
Lj1g3v4764680.3, Lj1g3v4790680, Lj1g3v4790800, Lj1g3v4790810, Lj1g3v4804120, Lj1g3v4804130, Lj1g3v4807550, Lj1g3v4820010, Lj1g3v4918550, Lj1g3v4918560, Lj1g3v4919900, Lj1g3v4919900.3, Lj1g3v4955310, Lj1g3v4998420, Lj1g3v5048290, Lj1g3v5062570, Lj2g3v0010570, Lj2g3v0076300, Lj2g3v0104950, Lj2g3v0205670, Lj2g3v0264020, Lj2g3v0276660, Lj2g3v0287060, Lj2g3v0343870, Lj2g3v0473860,
Lj2g3v0571450, Lj2g3v0604330, Lj2g3v0609700, Lj2g3v0620860, Lj2g3v0621060, Lj2g3v0621390, Lj2g3v0632100, Lj2g3v0632630, Lj2g3v0635420, Lj2g3v0694550, Lj2g3v0704830, Lj2g3v0704890, Lj2g3v0741960, Lj2g3v0766580, Lj2g3v0776810, Lj2g3v0776820, Lj2g3v0836940, Lj2g3v0855360, Lj2g3v0856470, Lj2g3v0911740, Lj2g3v0914760, Lj2g3v0920490, Lj2g3v0934070, Lj2g3v1002650, Lj2g3v1014230,
Lj2g3v1019940, Lj2g3v1019950, Lj2g3v1022250, Lj2g3v1034490, Lj2g3v1058290, Lj2g3v1068320, Lj2g3v1069210, Lj2g3v1069320, Lj2g3v1080730, Lj2g3v1141880, Lj2g3v1141890, Lj2g3v1192970, Lj2g3v1196550, Lj2g3v1203360, Lj2g3v1203490, Lj2g3v1277310, Lj2g3v1339090, Lj2g3v1366010, Lj2g3v1366020, Lj2g3v1389080, Lj2g3v1392650, Lj2g3v1414910, Lj2g3v1415110, Lj2g3v1436610, Lj2g3v1467830,
Lj2g3v1472940, Lj2g3v1509420, Lj2g3v1509470, Lj2g3v1550240, Lj2g3v1550250, Lj2g3v1550420, Lj2g3v1560730, Lj2g3v1573080, Lj2g3v1574170, Lj2g3v1612040, Lj2g3v1659360, Lj2g3v1670740, Lj2g3v1756030, Lj2g3v1828590, Lj2g3v1828620, Lj2g3v1828680, Lj2g3v1968190, Lj2g3v1984390, Lj2g3v1984930, Lj2g3v1989190, Lj2g3v1989260, Lj2g3v2001620, Lj2g3v2002220, Lj2g3v2002480, Lj2g3v2002490,
Lj2g3v2002530, Lj2g3v2002590, Lj2g3v2002760, Lj2g3v2002830, Lj2g3v2003000, Lj2g3v2003070, Lj2g3v2003100, Lj2g3v2017430, Lj2g3v2087660, Lj2g3v2087780, Lj2g3v2088210, Lj2g3v2089550, Lj2g3v2135980, Lj2g3v2172980, Lj2g3v2183240, Lj2g3v2221850, Lj2g3v2256410, Lj2g3v2290610, Lj2g3v2315040, Lj2g3v2315200, Lj2g3v2411400, Lj2g3v2414600, Lj2g3v2414940, Lj2g3v2560060, Lj2g3v2613040,
Lj2g3v2659370, Lj2g3v2772340, Lj2g3v2794570, Lj2g3v2843110, Lj2g3v2843250, Lj2g3v2843430, Lj2g3v2843530, Lj2g3v2904820, Lj2g3v2925190, Lj2g3v2974830, Lj2g3v2974840, Lj2g3v2974850, Lj2g3v2984880, Lj2g3v2996090, Lj2g3v3007560, Lj2g3v3105880, Lj2g3v3106120, Lj2g3v3106220, Lj2g3v3106320, Lj2g3v3108390, Lj2g3v3110960, Lj2g3v3110970, Lj2g3v3164140, Lj2g3v3224220, Lj2g3v3224540,
Lj2g3v3339310, Lj3g3v0013390, Lj3g3v0040860, Lj3g3v0075600, Lj3g3v0075610, Lj3g3v0140690, Lj3g3v0259400, Lj3g3v0272560, Lj3g3v0276850, Lj3g3v0276860, Lj3g3v0339240, Lj3g3v0428580, Lj3g3v0428770, Lj3g3v0439780, Lj3g3v0461670, Lj3g3v0478030, Lj3g3v0478040, Lj3g3v0513010, Lj3g3v0513020, Lj3g3v0566040, Lj3g3v0669220, Lj3g3v0681800, Lj3g3v0718260, Lj3g3v0730350, Lj3g3v0730370,
Lj3g3v0740450, Lj3g3v0755050, Lj3g3v0755180, Lj3g3v0755770, Lj3g3v0766130, Lj3g3v0807710, Lj3g3v0807720, Lj3g3v0821500, Lj3g3v0821510, Lj3g3v0823570, Lj3g3v0823580, Lj3g3v0824860, Lj3g3v0824950, Lj3g3v0840540, Lj3g3v0916990, Lj3g3v0917070, Lj3g3v0929270, Lj3g3v0929280, Lj3g3v0929290, Lj3g3v0936570, Lj3g3v0937740, Lj3g3v0937800, Lj3g3v0948690, Lj3g3v0950370, Lj3g3v0965740,
Lj3g3v0977770, Lj3g3v1015530, Lj3g3v1064730, Lj3g3v1064840, Lj3g3v1089430, Lj3g3v1090480, Lj3g3v1101670, Lj3g3v1101810, Lj3g3v1128980, Lj3g3v1131100, Lj3g3v1132450, Lj3g3v1145880, Lj3g3v1182280, Lj3g3v1193470, Lj3g3v1261140, Lj3g3v1377970, Lj3g3v1378340, Lj3g3v1393820, Lj3g3v1407460, Lj3g3v1407480, Lj3g3v1421780, Lj3g3v1571300, Lj3g3v1602780, Lj3g3v1603880, Lj3g3v1605130,
Lj3g3v1631900, Lj3g3v1641990, Lj3g3v1642130, Lj3g3v1684580, Lj3g3v1729200, Lj3g3v1729210, Lj3g3v1777530, Lj3g3v1788920, Lj3g3v1789060, Lj3g3v1906510, Lj3g3v1907670, Lj3g3v1918700, Lj3g3v1918710, Lj3g3v1918720, Lj3g3v1955710, Lj3g3v1981290, Lj3g3v1983580, Lj3g3v2004940, Lj3g3v2004950, Lj3g3v2027040, Lj3g3v2040010, Lj3g3v2058570, Lj3g3v2095960, Lj3g3v2172600, Lj3g3v2212490,
Lj3g3v2236900, Lj3g3v2312080, Lj3g3v2318320, Lj3g3v2320670, Lj3g3v2385420, Lj3g3v2477700, Lj3g3v2517580, Lj3g3v2517670, Lj3g3v2531180, Lj3g3v2575980, Lj3g3v2576740, Lj3g3v2576930, Lj3g3v2576940, Lj3g3v2577040, Lj3g3v2577050, Lj3g3v2577060, Lj3g3v2645610, Lj3g3v2660880, Lj3g3v2661090, Lj3g3v2661110, Lj3g3v2661120, Lj3g3v2661130, Lj3g3v2661140, Lj3g3v2661360, Lj3g3v2664400,
Lj3g3v2693150, Lj3g3v2693460, Lj3g3v2723850, Lj3g3v2740700, Lj3g3v2781620, Lj3g3v2809330, Lj3g3v2848860, Lj3g3v2848920, Lj3g3v2851170, Lj3g3v2851210, Lj3g3v2873680, Lj3g3v2873690, Lj3g3v2985020, Lj3g3v2992360, Lj3g3v2993450, Lj3g3v2995960, Lj3g3v3006350, Lj3g3v3016620, Lj3g3v3069010, Lj3g3v3069020, Lj3g3v3069040, Lj3g3v3069050, Lj3g3v3236600, Lj3g3v3245260, Lj3g3v3246290,
Lj3g3v3246300, Lj3g3v3336110, Lj3g3v3360920, Lj3g3v3376290, Lj3g3v3408030, Lj3g3v3409060, Lj3g3v3409070, Lj3g3v3475600, Lj3g3v3475610, Lj3g3v3500240, Lj3g3v3511350, Lj3g3v3511380, Lj3g3v3511390, Lj3g3v3527040, Lj3g3v3527050, Lj3g3v3527220, Lj3g3v3527230, Lj3g3v3527560, Lj3g3v3528590, Lj3g3v3529620, Lj3g3v3776620, Lj4g3v0037560, Lj4g3v0109510, Lj4g3v0119870, Lj4g3v0153980,
Lj4g3v0216610, Lj4g3v0216690, Lj4g3v0228840, Lj4g3v0230900, Lj4g3v0243990, Lj4g3v0268720, Lj4g3v0268730, Lj4g3v0279760, Lj4g3v0280920, Lj4g3v0280930, Lj4g3v0280940, Lj4g3v0281130, Lj4g3v0336110.2, Lj4g3v0338040, Lj4g3v0338130, Lj4g3v0338590, Lj4g3v0340800, Lj4g3v0340910, Lj4g3v0343340, Lj4g3v0343350, Lj4g3v0412620, Lj4g3v0445590, Lj4g3v0451080, Lj4g3v0472900, Lj4g3v0473450,
Lj4g3v0484340, Lj4g3v0485470, Lj4g3v0485720, Lj4g3v0485900, Lj4g3v0496670, Lj4g3v0506920, Lj4g3v0510140, Lj4g3v0510230, Lj4g3v0523520, Lj4g3v0619970, Lj4g3v0620350, Lj4g3v0631010, Lj4g3v0654370, Lj4g3v0654470, Lj4g3v0666950, Lj4g3v0668290, Lj4g3v0669670, Lj4g3v0679870, Lj4g3v0758030, Lj4g3v0758190, Lj4g3v0768430, Lj4g3v0768440, Lj4g3v0768540, Lj4g3v0793240, Lj4g3v0793370,
Lj4g3v0962300, Lj4g3v1035410, Lj4g3v1037730, Lj4g3v1062290, Lj4g3v1072380, Lj4g3v1089430, Lj4g3v1107950, Lj4g3v1108340, Lj4g3v1273890, Lj4g3v1286110, Lj4g3v1287280, Lj4g3v1329380, Lj4g3v1332700, Lj4g3v1332820, Lj4g3v1333380, Lj4g3v1333530, Lj4g3v1333550, Lj4g3v1333580, Lj4g3v1333610, Lj4g3v1388810, Lj4g3v1440770, Lj4g3v1440810, Lj4g3v1510430, Lj4g3v1598200, Lj4g3v1600360,
Lj4g3v1614550, Lj4g3v1614610, Lj4g3v1616870, Lj4g3v1708630, Lj4g3v1736100, Lj4g3v1759380, Lj4g3v1833590, Lj4g3v1880480, Lj4g3v1881100, Lj4g3v1881280, Lj4g3v1881290, Lj4g3v1881880, Lj4g3v1893110, Lj4g3v1893120, Lj4g3v1893130, Lj4g3v1896530, Lj4g3v1898860, Lj4g3v1970880, Lj4g3v1983610, Lj4g3v2001940, Lj4g3v2020550, Lj4g3v2096060, Lj4g3v2120540, Lj4g3v2139640, Lj4g3v2225710,
Lj4g3v2270880, Lj4g3v2284990, Lj4g3v2291340, Lj4g3v2366230, Lj4g3v2366270.2, Lj4g3v2373720, Lj4g3v2400930, Lj4g3v2446220, Lj4g3v2539350, Lj4g3v2570500, Lj4g3v2581400, Lj4g3v2603860, Lj4g3v2604270, Lj4g3v2605950, Lj4g3v2618440, Lj4g3v2618610, Lj4g3v2693580, Lj4g3v2717100, Lj4g3v2765490, Lj4g3v2820100, Lj4g3v2827920, Lj4g3v2847390, Lj4g3v2949980, Lj4g3v2951290, Lj4g3v2974700,
Lj4g3v2989040, Lj4g3v3002740, Lj4g3v3014600, Lj4g3v3015100, Lj4g3v3015200, Lj4g3v3015210, Lj4g3v3056190, Lj4g3v3114110, Lj5g3v0085050, Lj5g3v0106070, Lj5g3v0107120, Lj5g3v0123200, Lj5g3v0175560, Lj5g3v0292790, Lj5g3v0292810, Lj5g3v0296170, Lj5g3v0308670, Lj5g3v0308680, Lj5g3v0308690, Lj5g3v0309090, Lj5g3v0422420, Lj5g3v0433770, Lj5g3v0433780, Lj5g3v0433790, Lj5g3v0466060,
Lj5g3v0471380, Lj5g3v0471390, Lj5g3v0473750, Lj5g3v0507970, Lj5g3v0508240, Lj5g3v0508290, Lj5g3v0526420, Lj5g3v0526470, Lj5g3v0527610, Lj5g3v0527620, Lj5g3v0528900, Lj5g3v0528910, Lj5g3v0539630, Lj5g3v0539640, Lj5g3v0614480, Lj5g3v0614880, Lj5g3v0615100, Lj5g3v0615580, Lj5g3v0616240, Lj5g3v0616340, Lj5g3v0626670, Lj5g3v0641560, Lj5g3v0670410, Lj5g3v0670510, Lj5g3v0670840,
Lj5g3v0670850, Lj5g3v0670870, Lj5g3v0691290, Lj5g3v0704370, Lj5g3v0841040, Lj5g3v0866910, Lj5g3v0871970, Lj5g3v0875590, Lj5g3v0875710, Lj5g3v0875740, Lj5g3v0900760, Lj5g3v0921090, Lj5g3v0962480, Lj5g3v0962850, Lj5g3v0963230, Lj5g3v0963240, Lj5g3v0975280, Lj5g3v0975620, Lj5g3v0998850, Lj5g3v0998890, Lj5g3v0999920, Lj5g3v1003180, Lj5g3v1003620, Lj5g3v1004230, Lj5g3v1014530,
Lj5g3v1014670, Lj5g3v1015380, Lj5g3v1118350, Lj5g3v1129570, Lj5g3v1145140, Lj5g3v1176840, Lj5g3v1189080, Lj5g3v1314560, Lj5g3v1414140, Lj5g3v1415280, Lj5g3v1427690, Lj5g3v1452240, Lj5g3v1452250, Lj5g3v1511490, Lj5g3v1533400, Lj5g3v1537640, Lj5g3v1548790, Lj5g3v1548800, Lj5g3v1631060, Lj5g3v1697790, Lj5g3v1774560, Lj5g3v1774920, Lj5g3v1777190, Lj5g3v1807030, Lj5g3v1872990,
Lj5g3v1873030, Lj5g3v1875220, Lj5g3v1889560, Lj5g3v1927260, Lj5g3v1927280, Lj5g3v1927310, Lj5g3v1927360, Lj5g3v1960140, Lj5g3v1999010, Lj5g3v1999020, Lj5g3v1999210, Lj5g3v1999220, Lj5g3v2013790, Lj5g3v2013800, Lj5g3v2030890, Lj5g3v2045070, Lj5g3v2045930, Lj5g3v2057490, Lj5g3v2057500, Lj5g3v2060770, Lj5g3v2060960, Lj5g3v2078240, Lj5g3v2099620, Lj5g3v2099630, Lj5g3v2112200,
Lj5g3v2112250, Lj5g3v2179970, Lj5g3v2179980, Lj5g3v2203990, Lj5g3v2244640, Lj5g3v2292570, Lj5g3v2298030, Lj5g3v2298070, Lj5g3v2302870, Lj6g3v0086440, Lj6g3v0156040, Lj6g3v0183450, Lj6g3v0183830, Lj6g3v0204570, Lj6g3v0410630, Lj6g3v0452250, Lj6g3v0466660, Lj6g3v0497350, Lj6g3v0607240, Lj6g3v0609860, Lj6g3v0622080, Lj6g3v0623100, Lj6g3v0635270, Lj6g3v0683410, Lj6g3v0714540,
Lj6g3v0727890, Lj6g3v0753120, Lj6g3v0762470, Lj6g3v0779840, Lj6g3v0844500, Lj6g3v0857760, Lj6g3v0925640, Lj6g3v0925760, Lj6g3v0927390, Lj6g3v0933530, Lj6g3v0996840, Lj6g3v0996850, Lj6g3v1008020, Lj6g3v1050160, Lj6g3v1077650, Lj6g3v1078610, Lj6g3v1088780, Lj6g3v1089070, Lj6g3v1093260, Lj6g3v1093270, Lj6g3v1093580, Lj6g3v1104890, Lj6g3v1126360, Lj6g3v1138600, Lj6g3v1174070,
Lj6g3v1187390, Lj6g3v1270780, Lj6g3v1270810, Lj6g3v1319750, Lj6g3v1334380, Lj6g3v1412660, Lj6g3v1421120, Lj6g3v1421160, Lj6g3v1444560, Lj6g3v1601950, Lj6g3v1607090, Lj6g3v1618120, Lj6g3v1618210, Lj6g3v1618390, Lj6g3v1618400, Lj6g3v1629740, Lj6g3v1641190, Lj6g3v1694950, Lj6g3v1753130, Lj6g3v1753140, Lj6g3v1880100, Lj6g3v1880290, Lj6g3v1903450, Lj6g3v2030830, Lj6g3v2030840,
Lj6g3v2044630, Lj6g3v2055760, Lj6g3v2168630, Lj6g3v2171900, Lj6g3v2172020, Lj6g3v2218400, Lj6g3v2218830, Lj6g3v2218850, Lj6g3v2274480
